A KEGG organism pathway
Organism: Formosa sp. Hel1_33_131 (Prokaryotes > Bacteria > Bacteroidota > Formosa)
The steps and any description are KEGG's general ones. This genome's genes are matched to them by orthology.

## Reaction sequence 1 (genes listed for only part of it)
1) UDP-N-acetyl-alpha-D-glucosamine => UDP-3-O-(3-hydroxytetradecanoyl)-N-acetylglucosamine. (3R)-3-Hydroxytetradecanoyl-[acyl-carrier protein] + UDP-N-acetyl-alpha-D-glucosamine <=> Acyl-carrier protein + UDP-3-O-(3-hydroxytetradecanoyl)-N-acetylglucosamine (R04567, EC 2.3.1.129). Catalysed by UDP-N-acetylglucosamine acyltransferase: FORMB_00270.
2) UDP-3-O-(3-hydroxytetradecanoyl)-N-acetylglucosamine => UDP-3-O-(3-hydroxytetradecanoyl)-D-glucosamine. UDP-3-O-(3-hydroxytetradecanoyl)-N-acetylglucosamine + H2O <=> UDP-3-O-(3-hydroxytetradecanoyl)-D-glucosamine + Acetate (R04587, EC 3.5.1.108). Catalysed by UDP-3-O-[3-hydroxymyristoyl] N-acetylglucosamine deacetylase / 3-hydroxyacyl-[acyl-carrier-protein] dehydratase: FORMB_00280.
3) UDP-3-O-(3-hydroxytetradecanoyl)-D-glucosamine => UDP-2,3-bis(3-hydroxytetradecanoyl)glucosamine. UDP-3-O-(3-hydroxytetradecanoyl)-D-glucosamine + (3R)-3-Hydroxytetradecanoyl-[acyl-carrier protein] <=> UDP-2,3-bis(3-hydroxytetradecanoyl)glucosamine + Acyl-carrier protein (R04550, EC 2.3.1.191). Catalysed by UDP-3-O-[3-hydroxymyristoyl] glucosamine N-acyltransferase: FORMB_00250, FORMB_00290.
4) UDP-2,3-bis(3-hydroxytetradecanoyl)glucosamine => Lipid X. UDP-2,3-bis(3-hydroxytetradecanoyl)glucosamine + H2O <=> UMP + Lipid X (R04549, EC 3.6.1.54). Catalysed by UDP-2,3-diacylglucosamine hydrolase: FORMB_10770.
5) UDP-2,3-bis(3-hydroxytetradecanoyl)glucosamine + Lipid X => Lipid A disaccharide. UDP-2,3-bis(3-hydroxytetradecanoyl)glucosamine + Lipid X <=> UDP + Lipid A disaccharide (R04606, EC 2.4.1.182). Catalysed by lipid-A-disaccharide synthase: FORMB_20420.
6) Lipid A disaccharide => 2,3,2'3'-Tetrakis(3-hydroxytetradecanoyl)-D-glucosaminyl-1,6-beta-D-glucosamine 1,4'-bisphosphate. ATP + Lipid A disaccharide <=> ADP + 2,3,2'3'-Tetrakis(3-hydroxytetradecanoyl)-D-glucosaminyl-1,6-beta-D-glucosamine 1,4'-bisphosphate (R04657, EC 2.7.1.130). Catalysed by tetraacyldisaccharide 4'-kinase: FORMB_05850.
7) 2,3,2'3'-Tetrakis(3-hydroxytetradecanoyl)-D-glucosaminyl-1,6-beta-D-glucosamine 1,4'-bisphosphate => 3-Deoxy-D-manno-octulosonyl-lipid IV(A). 2,3,2'3'-Tetrakis(3-hydroxytetradecanoyl)-D-glucosaminyl-1,6-beta-D-glucosamine 1,4'-bisphosphate + CMP-3-deoxy-D-manno-octulosonate <=> 3-Deoxy-D-manno-octulosonyl-lipid IV(A) + CMP (R04658, EC 2.4.99.12). Catalysed by 3-deoxy-D-manno-octulosonic-acid transferase: FORMB_10030.
8) 3-Deoxy-D-manno-octulosonyl-lipid IV(A) => KDO2-lipid IVA. 3-Deoxy-D-manno-octulosonyl-lipid IV(A) + CMP-3-deoxy-D-manno-octulosonate <=> KDO2-lipid IVA + CMP (R05074, EC 2.4.99.13). Catalysed by 3-deoxy-D-manno-octulosonic-acid transferase: FORMB_10030.
9) KDO2-lipid IVA => Lauroyl-KDO2-lipid IV(A). Reaction R05146. No gene is listed for this step.
10) Lauroyl-KDO2-lipid IV(A) => KDO2-lipid A. Reaction R05075. No gene is listed for this step.

## Further reactions
  3-Deoxy-D-manno-octulosonyl-lipid IV(A) + CMP-3-deoxy-D-manno-octulosonate <=> Di[3-deoxy-D-manno-octulosonyl]-lipid IV(A) + CMP (R06285, EC 2.4.99.13). Catalysed by 3-deoxy-D-manno-octulosonic-acid transferase: FORMB_10030.

## Other genes on the map
  FORMB_00750: lipid
  FORMB_21050: phosphoethanolamine transferase [K19353; EC 2.7.8.-]

Name of this pathway: Lipopolysaccharide biosynthesis - Formosa sp. Hel1_33_131
KEGG pathway for00540
Class: Metabolism > Glycan biosynthesis and metabolism
